Organism: Acidithiobacillus ferridurans. Proteins placed by automatic annotation (unreviewed entries).

Other members. Genes: AFERRID_23360 (A0A2Z6IKD9), AFERRID_23370 (A0A2Z6IKW3), AFERRID_23470 (A0A2Z6IKX2)

Pathway: Fe-Mo cofactor biosynthesis (cofactor biosynthesis) in Acidithiobacillus ferridurans.
